# Photosynthesis > photophosphorylation > linear electron flow > ferredoxin-NADP reductase (FNR) activity > FNR membrane-tethering

Organism: Cucumis sativus L.
Source: MapMan bin assignment (PLAZA 5.0)

Photosynthesis > photophosphorylation > linear electron flow > ferredoxin-NADP reductase (FNR) activity > FNR membrane-tethering > FNR-recruitment protein (TROL) (1):
CsaV3_3G008160

Photosynthesis > photophosphorylation > linear electron flow > ferredoxin-NADP reductase (FNR) activity > FNR membrane-tethering > FNR-interacting protein (TIC62) (1):
- CsaV3_7G010200

Identifier: 1.1.5.2.2
Parent bin: Photosynthesis > photophosphorylation > linear electron flow > ferredoxin-NADP reductase (FNR) activity
Child terms with annotated genes: Photosynthesis > photophosphorylation > linear electron flow > ferredoxin-NADP reductase (FNR) activity > FNR membrane-tethering > FNR-recruitment protein (TROL) (1); Photosynthesis > photophosphorylation > linear electron flow > ferredoxin-NADP reductase (FNR) activity > FNR membrane-tethering > FNR-interacting protein (TIC62) (1)
